TRNA-queuosine biosynthesis in Erwinia psidii

Class: tRNA modification. Proteins placed by automatic annotation (unreviewed entries).

Member: preQ1 synthase (EC 1.7.1.13). Genes: queF (EB241_02495, A0A3N6SQP6)
  7-aminomethyl-7-carbaguanine + 2 NADP(+) = 7-cyano-7-carbaguanine + 2 NADPH + 3 H(+) [RHEA:13409]
Member: tRNA-guanosine(34) preQ1 transglycosylase (EC 2.4.2.29). Genes: tgt (EB241_03175, A0A3N6TW00)
  7-aminomethyl-7-carbaguanine + guanosine(34) in tRNA = 7-aminomethyl-7-carbaguanosine(34) in tRNA + guanine [RHEA:24104]
Member: S-adenosylmethionine:tRNA ribosyltransferase-isomerase (EC 2.4.99.17). Genes: queA (EB241_03180, A0A3N6TWS8)
  7-aminomethyl-7-carbaguanosine(34) in tRNA + S-adenosyl-L-methionine = epoxyqueuosine(34) in tRNA + adenine + L-methionine + 2 H(+) [RHEA:32155]
Member: epoxyqueuosine reductase (EC 1.17.99.6). Genes: queH (EB241_06185, A0A3N6S1B9)
  epoxyqueuosine(34) in tRNA + AH2 = queuosine(34) in tRNA + A + H2O [RHEA:32159]
